# Secondary metabolism > terpenoids > carotenoid biosynthesis

Organism: Lactuca sativa
Source: MapMan bin assignment (PLAZA 5.0)

Secondary metabolism > terpenoids > carotenoid biosynthesis > carotenes (10):
- Lsat_1_v5_gn_2_48240
- Lsat_1_v5_gn_2_66260
- Lsat_1_v5_gn_2_71880
- Lsat_1_v5_gn_3_67861
- Lsat_1_v5_gn_4_89381
- Lsat_1_v5_gn_5_159240
- Lsat_1_v5_gn_6_38441
- Lsat_1_v5_gn_6_52200
- Lsat_1_v5_gn_7_34600
- Lsat_1_v5_gn_9_13960

Secondary metabolism > terpenoids > carotenoid biosynthesis > xanthophylls (9):
- Lsat_1_v5_gn_1_52661
- Lsat_1_v5_gn_1_58321
- Lsat_1_v5_gn_2_16321
- Lsat_1_v5_gn_3_79761
- Lsat_1_v5_gn_3_90761
- Lsat_1_v5_gn_4_151180
- Lsat_1_v5_gn_7_62281
- Lsat_1_v5_gn_9_111181
- Lsat_1_v5_gn_9_56521

Secondary metabolism > terpenoids > carotenoid biosynthesis > apocarotenoids (8):
- Lsat_1_v5_gn_6_71300
- Lsat_1_v5_gn_3_26320
- Lsat_1_v5_gn_6_24381
- Lsat_1_v5_gn_6_15161
- Lsat_1_v5_gn_5_64880
- Lsat_1_v5_gn_4_31520
- Lsat_1_v5_gn_1_6181
- Lsat_1_v5_gn_3_26280

Identifier: 9.1.6
Parent bin: Secondary metabolism > terpenoids
Child terms with annotated genes: Secondary metabolism > terpenoids > carotenoid biosynthesis > carotenes (10); Secondary metabolism > terpenoids > carotenoid biosynthesis > xanthophylls (9); Secondary metabolism > terpenoids > carotenoid biosynthesis > apocarotenoids (8)
